Selenocysteinyl-tRNA(Sec) biosynthesis in Candidatus Endolissoclinum faulkneri L5

Class: Aminoacyl-tRNA biosynthesis. Proteins placed by automatic annotation (unreviewed entries).

Sub-pathway: L-seryl-tRNA(Sec) from L-serine and tRNA(Sec)
Step 1 of 1: serine--tRNA ligase (EC 6.1.1.11). Genes: serS (P856_552, V9TT63)
  tRNA(Sec) + L-serine + ATP = L-seryl-tRNA(Sec) + AMP + diphosphate + H(+) [RHEA:42580]
  tRNA(Ser) + L-serine + ATP = L-seryl-tRNA(Ser) + AMP + diphosphate + H(+) [RHEA:12292]
